MapMan bin: Protein translocation > peroxisome > PEX19 insertion system > Pex3 component
Species: Galdieria sulphuraria
Database: MapMan bin assignment (Mercator4 X4, Ensembl Plants 39)
Identifier: 23.4.2.2
Parent bin: Protein translocation > peroxisome > PEX19 insertion system

Genes assigned to this bin (1):
- Gasu_00490 (peroxin-3 family protein)
